A KEGG organism pathway
Organism: Methanimicrococcus hongohii (Prokaryotes > Archaea > Methanobacteriota > Methanimicrococcus)
The steps and any description are KEGG's general ones. This genome's genes are matched to them by orthology.
Only part of this genome's gene assignments is listed here.

## Reaction sequence 1
1) Pyruvate => (R)-2-Methylmalate. Acetyl-CoA + Pyruvate + H2O <=> (R)-2-Methylmalate + CoA (R07399, EC 2.3.3.21). Catalysed by (R)-citramalate synthase: leuA_3 (MmiHf6_16710).
2) (R)-2-Methylmalate <=> 2-Methylmaleate. (R)-2-Methylmalate <=> 2-Methylmaleate + H2O (R03896, EC 4.2.1.35). Catalysed by 3-isopropylmalate/(R)-2-methylmalate dehydratase large subunit: leuC_2 (MmiHf6_03770), dmdA (MmiHf6_03920); 3-isopropylmalate/(R)-2-methylmalate dehydratase small subunit: dmdB_2 (MmiHf6_03930), dmdB_3 (MmiHf6_13150).
3) 2-Methylmaleate <=> D-erythro-3-Methylmalate. 2-Methylmaleate + H2O <=> D-erythro-3-Methylmalate (R03898, EC 4.2.1.35). Catalysed by 3-isopropylmalate/(R)-2-methylmalate dehydratase large subunit: leuC_2, dmdA; 3-isopropylmalate/(R)-2-methylmalate dehydratase small subunit: dmdB_2, dmdB_3.
4) D-erythro-3-Methylmalate <=> 2-Oxobutanoate. 2-Oxobutanoate + CO2 + NADH + H+ <=> D-erythro-3-Methylmalate + NAD+ (R00994, EC 1.1.1.85). Catalysed by 3-isopropylmalate dehydrogenase: dmlA (MmiHf6_13160).

## Further reactions
- Pyruvate => (S)-2-Acetolactate. (S)-2-Acetolactate + CO2 <=> 2 Pyruvate (R00226, EC 2.2.1.6). Catalysed by acetolactate synthase I/II/III large subunit: ilvB (MmiHf6_16720); acetolactate synthase I/III small subunit: ilvH (MmiHf6_16730).

Name of this pathway: C5-Branched dibasic acid metabolism - Methanimicrococcus hongohii
KEGG pathway mehf00660
Class: Metabolism > Carbohydrate metabolism

## Modules complete in this genome
- Isoleucine biosynthesis, pyruvate => 2-oxobutanoate (M00535)
